Amino sugar and nucleotide sugar metabolism in unclassified Oscillospiraceae (metagenomic species pangenome msp_0876)
Subsystem of Gut microbiome atlas model msp_0876, a genome-scale metabolic model of unclassified Oscillospiraceae (metagenomic species pangenome msp_0876). It holds 10 reactions.
The model file names no subsystems; reactions are grouped by the subsystem or pathway that their identifiers have in BiGG, VMH, KEGG or MetaCyc, so a group may be only a fragment of its pathway.

1. D-Glucosamine 1-phosphate 1,6-phosphomutase, EC 5.4.2.10, 5.4.2.2
   D-Glucosamine1-phosphate ⇌ D-Glucosamine phosphate  (cytosol)

2. D-Glucosamine-6-phosphate ketol-isomerase(deaminating), EC 3.5.99.6
   H2O + D-Glucosamine phosphate ⇌ NH3 + D-fructose-6-phosphate  (cytosol)

3. Acetyl-CoA:D-glucosamine-1-phosphate N-acetyltransferase, EC 2.3.1.157, 2.3.1.4
   Acetyl-CoA + D-Glucosamine1-phosphate → CoA + H+ + N-Acetyl-D-glucosamine1-phosphate  (cytosol)

4. UTP:N-acetyl-alpha-D-glucosamine-1-phosphate uridylyltransferase, EC 2.7.7.23
   UTP + N-Acetyl-D-glucosamine1-phosphate ⇌ PPi + UDP-N-acetylglucosamine  (cytosol)

5. UDP-N-acetyl-D-glucosamine 4-epimerase, EC 5.1.3.7
   UDP-N-acetylglucosamine ⇌ UDP-N-acetyl-D-galactosamine  (cytosol)

6. Phosphoenolpyruvate:UDP-N-acetyl-D-glucosamine, EC 2.5.1.7
   UDP-N-acetylglucosamine + Phosphoenolpyruvate ⇌ Phosphate + H+ + UDP-N-acetylglucosamine enolpyruvate  (cytosol)

7. UDP-N-acetylmuramate:NADP+ oxidoreductase, EC 1.1.1.158
   NADH + H+ + UDP-N-acetylglucosamine enolpyruvate → NAD + UDP-MurNAc  (cytosol)

8. UDP-N-acetylmuramate:NADP+ oxidoreductase, EC 1.1.1.158
   NADPH + H+ + UDP-N-acetylglucosamine enolpyruvate → NADP + UDP-MurNAc  (cytosol)

9. rxn07473, EC 1.1.1.-
   NAD + UDPglucuronate ⇌ NADH + CO2 + UDP-L-Ara4O  (cytosol)

10. rxn07475, EC 2.1.2.-
   10-Formyltetrahydrofolate + UDP-L-Ara4N → H+ + Tetrahydrofolate + UDP-L-Ara4FN  (cytosol)